Organism: Petropleomorpha daqingensis. Proteins placed by automatic annotation (unreviewed entries).

Sub-pathway: heme O from protoheme
Step 1 of 1: heme o synthase (EC 2.5.1.141). Genes: ctaB (GGQ55_005144, A0A853CN49)
  heme b + (2E,6E)-farnesyl diphosphate + H2O = Fe(II)-heme o + diphosphate [RHEA:28070]

Pathway: heme O biosynthesis (porphyrin-containing compound metabolism) in Petropleomorpha daqingensis.
